MapMan bin: Vesicle trafficking > endocytic trafficking > ubiquitylated cargo adaptation
Species: Triticum aestivum
Database: MapMan bin assignment (PLAZA 5.0)
Identifier: 22.4.3
Parent bin: Vesicle trafficking > endocytic trafficking
Child terms with annotated genes: Vesicle trafficking > endocytic trafficking > ubiquitylated cargo adaptation > ubiquitin adaptor protein (TOL) (33); Vesicle trafficking > endocytic trafficking > ubiquitylated cargo adaptation > cargo deubiquitination (14)

Vesicle trafficking > endocytic trafficking > ubiquitylated cargo adaptation > ubiquitin adaptor protein (TOL) (33):
LOC100682402, LOC100859944, LOC123043082, LOC123050492, LOC123050978, LOC123060012, LOC123060791, LOC123062456, LOC123069354, LOC123071245, LOC123077869, LOC123079601, LOC123091340, LOC123096312, LOC123105227, LOC123117069, LOC123123020, LOC123126217, LOC123128074, LOC123136928, LOC123137863, LOC123145166, LOC123147636, LOC123147854, LOC123150546,
LOC123157108, LOC123157680, LOC123164415, LOC123165483, LOC123182360, LOC123186944, TraesCS1D03G0507000, TraesCS7D03G0760000

Vesicle trafficking > endocytic trafficking > ubiquitylated cargo adaptation > cargo deubiquitination (14):
LOC101290616, LOC123046847, LOC123048096, LOC123061158, LOC123061650, LOC123069782, LOC123070276, LOC123078721, LOC123087020, LOC123090939, LOC123095970, LOC123122313, LOC123181040, LOC123181159
